PH01001690G0310 targets
Phyllostachys heterocycla, PlantRegMap

Method: promoter motif matches that lie in conserved elements or pass the FunTFBS conservation filter

Targets with a functional binding site (FunTFBS) (5):
PH01000018G2000, PH01004711G0060, PH01002645G0160, PH01000343G0910, PH01000539G0390

Targets with a motif in a conserved element (12):
PH01000041G1770, PH01003244G0020, PH01000014G0210, PH01000343G0330, PH01001624G0300, PH01004453G0090, PH01002996G0020, PH01002641G0320, PH01002446G0140, PH01002537G0050, PH01000066G1660, PH01000024G1770
